Organism: Trochodendron aralioides
Source: MapMan bin assignment (PLAZA 5.0)

Genes assigned to this bin (2):
- TAR636G1587
- TAR369G0177

MapMan bin: Lipid metabolism > glycerolipid biosynthesis > phosphatidylethanolamine > CDP-ethanolamine pathway > CTP:phosphorylethanolamine cytidylyltransferase
Identifier: 5.2.4.1.3
Parent bin: Lipid metabolism > glycerolipid biosynthesis > phosphatidylethanolamine > CDP-ethanolamine pathway
